Polypeptide chain elongation in Epidermidibacterium keratini

Class: Protein biosynthesis. Proteins placed by automatic annotation (unreviewed entries).

Other members. Genes: efp (EK0264_01105, A0A7L4YHJ4)
